# B cell receptor signaling pathway - Neophocaena asiaeorientalis asiaeorientalis (Yangtze finless porpoise)
KEGG pathway nasi04662
Organism: Neophocaena asiaeorientalis asiaeorientalis (Yangtze finless porpoise) (Eukaryotes > Animals > Mammals > Artiodactyla)
Derived from the reference map by orthology, which does not show that the pathway is active here.
Class: Organismal Systems > Immune system

Interactions and regulation (reference wiring, genes placed by orthology):
* Key: -> activation, -| inhibition, => induced expression, =| repressed expression, --- binding, -+- dissociation, ..> indirect effect, -/- lost interaction, ... state change.
* LYN phosphorylates CD79A, CD79B, BTK, SYK and CD19
* LYN -> DAPP1 (phosphorylation)
* LYN -> BANK1
* SYK phosphorylates BLNK and PLCG2
* SYK -> PIK3AP1 (phosphorylation)
* BLNK --- BTK; GRB2
* BTK phosphorylates PLCG2
* PLCG2 --- BLNK
* PLCG2 is linked to RASGRP3 and PRKCB via Diacylglycerol
* PLCG2 -> D-myo-Inositol 1,4,5-trisphosphate
* PRKCB -> CARD11 (phosphorylation)
* RASGRP3 -> HRAS/KRAS/NRAS
* HRAS/KRAS/NRAS ..> FOS/JUN
* HRAS/KRAS/NRAS -> RAF1
* RAF1 -> MAP2K1/MAP2K2 (phosphorylation)
* MAP2K1/MAP2K2 -> MAPK3/MAPK1 (phosphorylation)
* MAPK3/MAPK1 -> FOS/JUN (phosphorylation)
* GRB2 --- SOS2/SOS1
* SOS2/SOS1 -> RASGRP3
* PIK3AP1 --- PIK3CD group (PIK3CD, PIK3CB, PIK3CA, PIK3R3, PIK3R1, PIK3R2)
* PIK3CD group is linked to AKT3/AKT1/AKT2 via Phosphatidylinositol-3,4,5-trisphosphate
* AKT3/AKT1/AKT2 -| GSK3B (phosphorylation)
* AKT3/AKT1/AKT2 phosphorylates the complex of IKBKB + IKBKG + CHUK
* DAPP1 -> RAC1/RAC2/RAC3
* BANK1 --- PLCG2
* CD19 -> PIK3CD group; VAV1/VAV2/112397808 [VAV]
* PTPN6 --- 112396191 [LILR] group (112396191 [LILR], 112396195 [LILR], 112397896 [LILR], 112397913 [LILR], 112406422 [LILR]); CD22; CD72
* PTPN6 -| BTK; SYK (dephosphorylation)
* BLK --- BANK1
* BLK -> PLCG2 (phosphorylation)
* VAV1/VAV2/112397808 [VAV] --- BLNK
* VAV1/VAV2/112397808 [VAV] -> RAC1/RAC2/RAC3
* Calcium cation -> PPP3CA group (PPP3CA, PPP3CB, PPP3CC, PPP3R2)
* PPP3CA group dephosphorylates NFATC2/NFATC1/NFATC3
* INPP5D/INPPL1 --- FCGR2B/112403899 [FCGR2B]
* INPP5D/INPPL1 -| Phosphatidylinositol-3,4,5-trisphosphate (dephosphorylation)
* the complex of MALT1 + BCL10 + CARD11 -> IKBKG (ubiquitination)
* IKBKB phosphorylates NFKBIB/NFKBIA/NFKBIE
* NFKBIB/NFKBIA/NFKBIE -+- NFKB1/RELA

Genes:
* PIK3CD (112402798): phosphatidylinositol 4,5-bisphosphate 3-kinase catalytic subunit delta isoform isoform X1 [K00922; EC 2.7.1.153]
* PIK3CB (112403325): phosphatidylinositol 4,5-bisphosphate 3-kinase catalytic subunit beta isoform [K00922; EC 2.7.1.153]
* PIK3CA (112406349): LOW QUALITY PROTEIN: phosphatidylinositol 4,5-bisphosphate 3-kinase catalytic subunit alpha isoform [K00922; EC 2.7.1.153]
* NFKB1 (112393728): nuclear factor NF-kappa-B p105 subunit isoform X1 [K02580]
* NFKBIB (112415362): NF-kappa-B inhibitor beta [K02581]
* PIK3R3 (112400438): phosphatidylinositol 3-kinase regulatory subunit gamma [K02649]
* PIK3R1 (112404930): phosphatidylinositol 3-kinase regulatory subunit alpha isoform X1 [K02649]
* PIK3R2 (112414874): phosphatidylinositol 3-kinase regulatory subunit beta [K02649]
* HRAS (112402519): GTPase HRas isoform X1 [K02833]
* GSK3B (112415982): glycogen synthase kinase-3 beta isoform X1 [K03083; EC 2.7.11.26]
* INPP5D (112396701): phosphatidylinositol-3,4,5-trisphosphate 5-phosphatase 1 [K03084; EC 3.1.3.86]
* SOS2 (112391586): son of sevenless homolog 2 isoform X1 [K03099]
* SOS1 (112405189): son of sevenless homolog 1 isoform X1 [K03099]
* CR2 (112403481): complement receptor type 2 isoform X1 [K04012]
* PPP3CA (112393713): serine/threonine-protein phosphatase 2B catalytic subunit alpha isoform [K04348; EC 3.1.3.16]
* PPP3CB (112396846): serine/threonine-protein phosphatase 2B catalytic subunit beta isoform isoform X1 [K04348; EC 3.1.3.16]
* PPP3CC (112401437): serine/threonine-protein phosphatase 2B catalytic subunit gamma isoform isoform X1 [K04348; EC 3.1.3.16]
* GRB2 (112410317): growth factor receptor-bound protein 2 [K04364]
* RAF1 (112407243): RAF proto-oncogene serine/threonine-protein kinase isoform X1 [K04366; EC 2.7.11.1]
* MAP2K1 (112393112): dual specificity mitogen-activated protein kinase kinase 1 [K04368; EC 2.7.12.2]
* MAP2K2 (112400165): dual specificity mitogen-activated protein kinase kinase 2 [K04369; EC 2.7.12.2]
* MAPK3 (112399342): mitogen-activated protein kinase 3 [K04371; EC 2.7.11.24]
* MAPK1 (112412232): mitogen-activated protein kinase 1 [K04371; EC 2.7.11.24]
* FOS (112394907): proto-oncogene c-Fos [K04379]
* RAC1 (112399896): ras-related C3 botulinum toxin substrate 1 [K04392]
* NFATC1 (112406136): nuclear factor of activated T-cells, cytoplasmic 1 [K04446]
* JUN (112407080): LOW QUALITY PROTEIN: transcription factor AP-1 [K04448]
* AKT3 (112405757): RAC-gamma serine/threonine-protein kinase isoform X1 [K04456; EC 2.7.11.1]
* AKT1 (112408453): RAC-alpha serine/threonine-protein kinase [K04456; EC 2.7.11.1]
* AKT2 (112415459): RAC-beta serine/threonine-protein kinase [K04456; EC 2.7.11.1]
* CHUK (112392983): inhibitor of nuclear factor kappa-B kinase subunit alpha isoform X1 [K04467; EC 2.7.11.10]
* NFKBIA (112411167): NF-kappa-B inhibitor alpha [K04734]
* RELA (112402272): transcription factor p65 [K04735]
* PTPN6 (112391683): tyrosine-protein phosphatase non-receptor type 6 [K05697; EC 3.1.3.48]
* 112397808: guanine nucleotide exchange factor VAV3-like [K05730]
* VAV1 (112400141): proto-oncogene vav isoform X1 [K05730]
* VAV2 (112411268): guanine nucleotide exchange factor VAV2 [K05730]
* LYN (112398227): tyrosine-protein kinase Lyn isoform X1 [K05854; EC 2.7.10.2]
* SYK (112390842): tyrosine-protein kinase SYK isoform X1 [K05855; EC 2.7.10.2]
* PLCG2 (112393390): 1-phosphatidylinositol 4,5-bisphosphate phosphodiesterase gamma-2 isoform X1 [K05859; EC 3.1.4.11]
* NFKBIE (112413952): NF-kappa-B inhibitor epsilon isoform X1 [K05872]
* PPP3R2 (112392624): LOW QUALITY PROTEIN: calcineurin subunit B type 2 [K06268]
* CD19 (112399325): B-lymphocyte antigen CD19 isoform X1 [K06465]
* CD22 (112392229): B-cell receptor CD22 isoform X1 [K06467]
* CD72 (112411755): B-cell differentiation antigen CD72 [K06504]
* CD79A (112415544): B-cell antigen receptor complex-associated protein alpha chain [K06506]
* CD79B (112410346): B-cell antigen receptor complex-associated protein beta chain isoform X1 [K06507]
* CD81 (112402350): CD81 antigen [K06508]
* 112396191: leukocyte immunoglobulin-like receptor subfamily A member 6 isoform X1 [K06512]
* 112396195: leukocyte immunoglobulin-like receptor subfamily B member 3 [K06512]
* 112397896: LOW QUALITY PROTEIN: leukocyte immunoglobulin-like receptor subfamily A member 3 [K06512]
* 112397913: LOW QUALITY PROTEIN: leukocyte immunoglobulin-like receptor subfamily B member 5 [K06512]
* 112406422: leukocyte immunoglobulin-like receptor subfamily A member 6 isoform X1 [K06512]
* IKBKB (112413114): inhibitor of nuclear factor kappa-B kinase subunit beta isoform X1 [K07209; EC 2.7.11.10]
* IKBKG (112400454): NF-kappa-B essential modulator isoform X1 [K07210]
* CARD11 (112412029): caspase recruitment domain-containing protein 11 [K07367]
* BCL10 (112415088): B-cell CLL/lymphoma 10 [K07368]
* MALT1 (112406156): mucosa-associated lymphoid tissue lymphoma translocation protein 1 [K07369; EC 3.4.22.-]
* BTK (112400660): tyrosine-protein kinase BTK isoform X1 [K07370; EC 2.7.10.2]
* BLNK (112392925): B-cell linker protein [K07371]
* KRAS (112391643): GTPase KRas isoform X1 [K07827]
* NRAS (112413065): GTPase NRas [K07828]
* RAC2 (112410787): ras-related C3 botulinum toxin substrate 2 [K07860]
* RAC3 (112410198): ras-related C3 botulinum toxin substrate 3 [K07861]
* BLK (112410700): tyrosine-protein kinase Blk [K08890; EC 2.7.10.2]
* DAPP1 (112393716): dual adapter for phosphotyrosine and 3-phosphotyrosine and 3-phosphoinositide [K12229]
* PIK3AP1 (112393073): phosphoinositide 3-kinase adapter protein 1 isoform X1 [K12230]
* RASGRP3 (112391116): ras guanyl-releasing protein 3 isoform X1 [K12362]
* FCGR2B (112403897): low affinity immunoglobulin gamma Fc region receptor II-b isoform X1 [K12560]
* 112403899: low affinity immunoglobulin gamma Fc region receptor II-like isoform X1 [K12560]
* INPPL1 (112390763): LOW QUALITY PROTEIN: phosphatidylinositol 3,4,5-trisphosphate 5-phosphatase 2 [K15909; EC 3.1.3.86]
* NFATC2 (112403017): nuclear factor of activated T-cells, cytoplasmic 2 isoform X1 [K17332]
* NFATC3 (112392227): nuclear factor of activated T-cells, cytoplasmic 3 isoform X1 [K17333]
* PRKCB (112399411): protein kinase C beta type isoform X1 [K19662; EC 2.7.11.13]
* BANK1 (112393720): B-cell scaffold protein with ankyrin repeats [K26239]
